# Mycolic acid biosynthesis - Vreelandella sp. SM1641
KEGG pathway vrs00074
Organism: Vreelandella sp. SM1641 (Prokaryotes > Bacteria > other Gammaproteobacteria > Vreelandella)
Derived from the reference map by orthology, which does not show that the pathway is active here.
Class: Metabolism > Lipid metabolism

[Reactions]
  Malonyl-CoA + Acyl-carrier protein => Malonyl-[acyl-carrier protein]. Malonyl-CoA + Acyl-carrier protein <=> CoA + Malonyl-[acyl-carrier protein] (R01626, EC 2.3.1.39). Catalysed by [acyl-carrier-protein] S-malonyltransferase: fabD (V8F66_08610).
  Apo-[acyl-carrier protein] => Acyl-carrier protein. CoA + Apo-[acyl-carrier protein] <=> Adenosine 3',5'-bisphosphate + Acyl-carrier protein (R01625, EC 2.7.8.7). Catalysed by holo-[acyl-carrier protein] synthase: acpS (V8F66_08830).

[Other genes on the map]
  acpP (V8F66_08620): (GenBank) acyl carrier protein [K02078]
